RNA degradation - Ptychodera flava
KEGG pathway pfll03018
Organism: Ptychodera flava (Eukaryotes > Animals > other Deuterostomes > Hemichordates)
Derived from the reference map by orthology, which does not show that the pathway is active here.
Class: Genetic Information Processing > Folding, sorting and degradation

[Interactions and regulation (reference wiring, genes placed by orthology)]
139140491 [PAN2] binds 139132040 [PAN3].
139115081 [PABPC] binds 139134493 [TOB]/139151914 [TOB].
139115081 [PABPC] activates 139132040 [PAN3] by binding.
139115081 [PABPC] activates 139131781 [CNOT7_8].

[Genes]
139144737: m7GpppX diphosphatase-like isoform X1 [K12584; EC 3.6.1.59]
139120359: exosome complex component CSL4-like isoform X1 [K07573]
139114355: exosome complex component RRP4-like [K03679]
139139245: exosome complex component RRP40-like [K03681]
139130392: exosome complex component RRP43-like [K12586]
139132250: exosome complex component RRP43-like [K12586]
139149237: exosome complex component MTR3-like [K12587]
139147785: exosome complex exonuclease RRP42-like [K12589]
139147821: exosome complex component RRP41-like [K11600]
139149295: exosome complex component RRP46-like [K12590]
139131872: exosome complex component RRP45-like isoform X1 [K03678]
139131121: exosome complex exonuclease RRP44-like [K12585; EC 3.1.13.-]
139137100: exosome complex component 10-like [K12591; EC 3.1.13.-]
139144563: nuclear nucleic acid-binding protein C1D-like [K12592]
139147086: M-phase phosphoprotein 6-like [K12593]
139121112: DIS3-like exonuclease 1 isoform X1 [K18681; EC 3.1.13.-]
139147258: terminal nucleotidyltransferase 4B-like [K03514; EC 2.7.7.19]
139139008: exosome RNA helicase MTR4-like [K12598; EC 5.6.2.6]
139114348: superkiller complex protein 2-like [K12599; EC 5.6.2.6]
139121979: tetratricopeptide repeat protein 37-like [K12600]
139131893: superkiller complex protein 8-like isoform X1 [K12602]
139122716: LOW QUALITY PROTEIN: CCR4-NOT transcription complex subunit 6-like [K12603; EC 3.1.13.4]
139147437: LOW QUALITY PROTEIN: CCR4-NOT transcription complex subunit 1-like [K12604]
139151916: CCR4-NOT transcription complex subunit 2-like isoform X1 [K12605]
139151427: CCR4-NOT transcription complex subunit 3-like isoform X1 [K12580]
139140167: CCR4-NOT transcription complex subunit 4-like [K10643; EC 2.3.2.27]
139131781: CCR4-NOT transcription complex subunit 7-like [K12581]
139140913: CCR4-NOT transcription complex subunit 9 [K12606]
139147978: CCR4-NOT transcription complex subunit 10-like [K12607]
139133079: ATP-dependent DNA/RNA helicase DHX36-like isoform X1 [K14442; EC 5.6.2.6]
139144894: poly(A)-specific ribonuclease PNLDC1-like [K01148; EC 3.1.13.4]
139151245: poly(A)-specific ribonuclease PARN-like [K01148; EC 3.1.13.4]
139134493: protein BTG2-like [K14443]
139151914: protein Tob1-like [K14443]
139115081: polyadenylate-binding protein 1-A-like [K13126]
139140491: PAN2-PAN3 deadenylation complex catalytic subunit PAN2-like [K12571; EC 3.1.13.4]
139132040: PAN2-PAN3 deadenylation complex subunit pan3-like [K12572]
139135806: mRNA-decapping enzyme 1B-like [K12610; EC 3.-.-.-]
139121777: m7GpppN-mRNA hydrolase-like [K12613; EC 3.6.1.62]
139129888: probable ATP-dependent RNA helicase ddx6 [K12614; EC 5.6.2.7]
139148497: enhancer of mRNA-decapping protein 4-like isoform X1 [K12616]
139151985: LOW QUALITY PROTEIN: protein PAT1 homolog 1-like [K12617]
139137716: 5'-3' exoribonuclease 1-like isoform X1 [K12618; EC 3.1.13.-]
139149026: 5'-3' exoribonuclease 2-like [K12619; EC 3.1.13.-]
139119829: U6 snRNA-associated Sm-like protein LSm1 [K12620]
139114602: U6 snRNA-associated Sm-like protein LSm2 [K12621]
139135736: U6 snRNA-associated Sm-like protein LSm3 [K12622]
139139492: LOW QUALITY PROTEIN: U6 snRNA-associated Sm-like protein LSm4 [K12623]
139148267: U6 snRNA-associated Sm-like protein LSm5 [K12624]
139121583: U6 snRNA-associated Sm-like protein LSm6 [K12625]
139116786: U6 snRNA-associated Sm-like protein LSm7 [K12626]
139135961: U6 snRNA-associated Sm-like protein LSm8 [K12627]
139137605: alpha-enolase-like [K01689; EC 4.2.1.11]
139149448: LOW QUALITY PROTEIN: polyribonucleotide nucleotidyltransferase 1, mitochondrial-like [K00962; EC 2.7.7.8]
139149472: LOW QUALITY PROTEIN: polyribonucleotide nucleotidyltransferase 1, mitochondrial-like [K00962; EC 2.7.7.8]
139145968: uncharacterized protein [K03654; EC 5.6.2.4]
139116206: ATP-dependent 6-phosphofructokinase, muscle type-like isoform X1 [K00850; EC 2.7.1.11]
139145932: ATP-dependent 6-phosphofructokinase, muscle type-like isoform X1 [K00850; EC 2.7.1.11]
139120649: stress-70 protein, mitochondrial-like [K04043]
139140536: 60 kDa heat shock protein, mitochondrial-like [K04077; EC 5.6.1.7]
139128886
139137284
139139332
139145260
139149037
